Gut microbiome atlas model msp_1219: D-Arginine and D-ornithine metabolism
Organism: Veillonella rogosae (metagenomic species pangenome msp_1219)
3 reactions.
The model file names no subsystems; reactions are grouped by the subsystem or pathway that their identifiers have in BiGG, VMH, KEGG or MetaCyc, so a group may be only a fragment of its pathway.

1. D-threo-2,4-diaminopentanoate:NADP+ oxidoreductase(phosphorylating), EC 1.2.1.12, 1.4.1.12
   H2O + NADP + 2,4-Diaminopentanoate <=> NADPH + NH3 + H+ + 2-Amino-4-oxopentanoate  (cytosol)

2. D-Ornithine:2-oxoglutarate aminotransferase, EC 2.6.1.21
   D-Ornithine + 2-Oxo acid <=> H+ + 2-Oxo-5-aminovalerate + D-Amino acid  (cytosol)

3. D-Arginine:2-oxoglutarate aminotransferase, EC 2.6.1.21
   D-Arginine + 2-Oxo acid <=> H+ + 2-Oxo-5-guanidinopentanoate + D-Amino acid  (cytosol)